Organism: Cucumis sativus
Source: CucumberCyc enzyme list, placed on PMN pathways by enzyme name (computationally predicted pathway/genome database)

Reaction steps:
1. phosphoenolpyruvate + D-erythrose 4-phosphate + H2O => 3-deoxy-D-arabino-heptulosonate 7-phosphate + phosphate (EC 2.5.1.54)
   enzyme: 3-deoxy-7-phosphoheptulonate synthase, encoded by Cucsa.218120, Cucsa.160130, Cucsa.104270, Cucsa.042710
2. 3-deoxy-D-arabino-heptulosonate 7-phosphate => 3-dehydroquinate + phosphate (EC 4.2.3.4)
   enzyme: 3-dehydroquinate synthase, encoded by Cucsa.322740

Genes (5): Cucsa.218120, Cucsa.160130, Cucsa.104270, Cucsa.042710, Cucsa.322740

This is the pathway 3-dehydroquinate biosynthesis I

Identifier: PWY-6164
Pathway class: 3-Dehydroquinate Biosynthesis
Part of: chorismate biosynthesis I
Linked pathways: D-erythrose 4-phosphate -> pentose phosphate pathway (non-oxidative branch); 3-dehydroquinate -> chorismate biosynthesis from 3-dehydroquinate; phosphoenolpyruvate -> Glycolysis
Evidence in the reference record: experimental

Summary (from the reference record of this pathway):
Chorismate is an intermediate in the synthesis of three amino acids: L-phenylalanine, L-tyrosine and L-tryptophan. In addition it is a precursor of folic acid, ubiquinone, menaquinone, and enterochelin [PMID 4200844]. Chorismate is synthesized from 3-dehydroquinate, which can be synthesized in different pathways in different organisms. In this pathway, which describes 3-dehydroquinate biosynthesis in bacteria, it is synthesized from the common central metabolism intermediate D-erythrose 4-phosphate in two steps. The pathway describes the first part of the shikimate pathway (see chorismate biosynthesis I), and is found in prokaryotes (mostly bacteria) and several eukaryotes, including ascomycete fungi, apicomplexans, plants and algae [PMID 16963634]. In Escherichia coli, the first reaction in the pathway is catalyzed by three separate enzymes, each of which is subject to feedback inhibition by one of the three amino acids that are synthesized from chorismate - L-phenylalanine, L-tyrosine and L-tryptophan. The enzyme subject to regulation by tryptophan (encoded by aroH) cannot be inhibited more than 60 percent, ensuring that sufficient enzymatic activity is present to permit synthesis of the other four metabolites synthesized from chorismate even in the presence of all three amino acids.
